D3ZK76
Organism: Rattus norvegicus (translated from human by orthology)
Evidence: text mining, prediction, high-throughput screens or automatic expansion of pathway diagrams; not curated as such by hand
Identifier: D3ZK76

Text-mined or predicted regulation:
- E2f4 regulates transcription of D3ZK76 [ARACNe-GTEx, HTRIdb, PAZAR, DoRothEA confidence D; PMID 17531812, 21247883]
- Transcription factors without a cited paper, each regulates transcription of D3ZK76: Ebf1 [ENCODE-distal]; Elk1 [ReMap, DoRothEA confidence D]; Esr1, Ets1, Tfap2c [PAZAR, DoRothEA confidence D]